A KEGG organism pathway
Organism: Haliaeetus albicilla (white-tailed eagle) (Eukaryotes > Animals > Birds > Accipitriformes)
Derived from the reference map by orthology, which does not show that the pathway is active here.

Reaction sequence 1 (genes listed for only part of it):
1. Ammonia => Carbamoyl phosphate. 2 ATP + Ammonia + CO2 + H2O <=> 2 ADP + Orthophosphate + Carbamoyl phosphate (R00149, EC 6.3.4.16). Catalysed by carbamoyl-phosphate synthase (ammonia): CPS1 (104321187).
2. Carbamoyl phosphate + L-Ornithine => L-Citrulline. Carbamoyl phosphate + L-Ornithine <=> Orthophosphate + L-Citrulline (R01398, EC 2.1.3.3). Catalysed by ornithine carbamoyltransferase: OTC (104322611).
3. L-Citrulline + L-Aspartate => N-(L-Arginino)succinate. Reaction R01954. No gene is listed for this step.
4. N-(L-Arginino)succinate => L-Arginine + Fumarate. Reaction R01086. No gene is listed for this step.
5. L-Arginine => L-Ornithine + Urea. L-Arginine + H2O <=> L-Ornithine + Urea (R00551, EC 3.5.3.1). Catalysed by arginase: ARG2 (104310831).

Further reactions:
* Ammonia => L-Glutamine. ATP + L-Glutamate + Ammonia <=> ADP + Orthophosphate + L-Glutamine (R00253, EC 6.3.1.2). Catalysed by glutamine synthetase: GLUL (104313023), GLUL (104314163).
* L-Glutamate <=> Ammonia. L-Glutamate + NAD+ + H2O <=> 2-Oxoglutarate + Ammonia + NADH + H+ (R00243, EC 1.4.1.3). Catalysed by glutamate dehydrogenase (NAD(P)+): GLUD1 (104311240), 104318558.
* L-Glutamate <=> Ammonia. L-Glutamate + NADP+ + H2O <=> 2-Oxoglutarate + Ammonia + NADPH + H+ (R00248, EC 1.4.1.3). Catalysed by glutamate dehydrogenase (NAD(P)+): GLUD1, 104318558.
* L-Arginine <=> L-Citrulline. 2 L-Arginine + 4 Oxygen + 3 NADPH + 3 H+ <=> 2 Nitric oxide + 2 L-Citrulline + 3 NADP+ + 4 H2O (R00557, EC 1.14.13.39). Catalysed by nitric-oxide synthase, brain: NOS1 (104317081); nitric-oxide synthase, inducible: NOS2 (104317908).
* L-Glutamine => Ammonia. L-Glutamine + H2O <=> L-Glutamate + Ammonia (R00256, EC 3.5.1.2). Catalysed by glutaminase: GLS (104319954).
* 2-Oxoglutarate => L-Glutamate. L-Alanine + 2-Oxoglutarate <=> Pyruvate + L-Glutamate (R00258, EC 2.6.1.2). Catalysed by alanine transaminase: GPT2 (104311073).
* 2-Oxoglutarate => L-Glutamate. L-Aspartate + 2-Oxoglutarate <=> Oxaloacetate + L-Glutamate (R00355, EC 2.6.1.1). Catalysed by aspartate aminotransferase, cytoplasmic: GOT1 (104313706); aspartate aminotransferase, mitochondrial: GOT2 (104322819).

Compounds on the reference map, across all species:
CO2; Ammonia; L-Glutamate; 2-Oxoglutarate; L-Aspartate; L-Arginine; L-Glutamine; L-Ornithine; Urea; Fumarate; Carbamoyl phosphate; HCO3-; L-Citrulline; N-Acetylornithine; N-Acetyl-L-glutamate; Urea-1-carboxylate; N-Acetyl-L-glutamate 5-semialdehyde; N-(L-Arginino)succinate; N-Acetyl-L-glutamate 5-phosphate; N-Acetyl-L-citrulline; LysW-L-glutamate; LysW-L-glutamyl 5-phosphate; LysW-L-glutamate 5-semialdehyde; LysW-L-ornithine

This pathway is Arginine biosynthesis - Haliaeetus albicilla (white-tailed eagle).
KEGG pathway hald00220
Class: Metabolism > Amino acid metabolism

Related pathways:
* Citrate cycle (TCA cycle); Pyrimidine metabolism; Alanine, aspartate and glutamate metabolism; Arginine and proline metabolism; D-Amino acid metabolism; Nitrogen metabolism
